Glutathione metabolism - Nocardiopsis exhalans
KEGG pathway nex00480
Organism: Nocardiopsis exhalans (Prokaryotes > Bacteria > Actinomycetota > Nocardiopsis)
Genes are placed on KEGG's reference pathway by orthology. The organism may not use every step.
Class: Metabolism > Metabolism of other amino acids

Reactions:
  L-Glutamate => gamma-L-Glutamyl-L-cysteine. ATP + L-Glutamate + L-Cysteine <=> ADP + Orthophosphate + gamma-L-Glutamyl-L-cysteine (R00894, EC 6.3.2.2). Catalysed by glutamate---cysteine ligase: egtA (NE857_10250); glutamate---cysteine ligase / carboxylate-amine ligase: NE857_02410, NE857_29250.
  5-Oxoproline => L-Glutamate. ATP + 5-Oxoproline + 2 H2O <=> ADP + Orthophosphate + L-Glutamate (R00251, EC 3.5.2.9). Catalysed by 5-oxoprolinase (ATP-hydrolysing) subunit A: NE857_26960.
  Glutathione => Glutathione disulfide. Hydrogen peroxide + 2 Glutathione <=> Glutathione disulfide + 2 H2O (R00274, EC 1.11.1.9). Catalysed by glutathione peroxidase: NE857_29480.
  Glutathione => Cys-Gly + L-Glutamate. Glutathione + H2O <=> Cys-Gly + L-Glutamate (R00494, EC 3.4.19.13). Catalysed by gamma-glutamyltranspeptidase / glutathione hydrolase: NE857_01645, NE857_09985.
  Cys-Gly => Glycine + L-Cysteine. Cys-Gly + H2O <=> L-Cysteine + Glycine (R00899, EC 3.4.11.1, 3.4.11.2). Catalysed by leucyl aminopeptidase: NE857_23715, NE857_28980; aminopeptidase N: pepN (NE857_25670).
  Glutathione + L-Amino acid => (5-L-Glutamyl)-L-amino acid + Cys-Gly. Glutathione + L-Amino acid <=> Cys-Gly + (5-L-Glutamyl)-L-amino acid (R01262, EC 2.3.2.2). Catalysed by gamma-glutamyltranspeptidase / glutathione hydrolase: NE857_01645, NE857_09985.
  R-S-Glutathione => R-S-Cysteinylglycine + L-Glutamate. R-S-Glutathione + H2O <=> R-S-Cysteinylglycine + L-Glutamate (R03916, EC 2.3.2.2). Catalysed by gamma-glutamyltranspeptidase / glutathione hydrolase: NE857_01645, NE857_09985.
  R-S-Cysteinylglycine => S-Substituted L-cysteine + Glycine. R-S-Cysteinylglycine + H2O <=> S-Substituted L-cysteine + Glycine (R04951, EC 3.4.11.1, 3.4.11.2). Catalysed by leucyl aminopeptidase: NE857_23715, NE857_28980; aminopeptidase N: pepN.
  NADP+ => NADPH. Isocitrate + NADP+ <=> 2-Oxoglutarate + CO2 + NADPH + H+ (R00267, EC 1.1.1.42). Catalysed by isocitrate dehydrogenase: NE857_29270, NE857_32280.
  NADP+ => NADPH. 6-Phospho-D-gluconate + NADP+ <=> D-Ribulose 5-phosphate + CO2 + NADPH + H+ (R01528, EC 1.1.1.44). Catalysed by 6-phosphogluconate dehydrogenase: gnd (NE857_00810).
  NADP+ => NADPH. beta-D-Glucose 6-phosphate + NADP+ <=> D-Glucono-1,5-lactone 6-phosphate + NADPH + H+ (R02736, EC 1.1.1.363, 1.1.1.49). Catalysed by glucose-6-phosphate 1-dehydrogenase: zwf (NE857_01615), zwf (NE857_22615), zwf (NE857_30710).
  Putrescine => Spermidine. S-Adenosylmethioninamine + Putrescine <=> 5'-Methylthioadenosine + Spermidine (R01920, EC 2.5.1.16). Catalysed by spermidine synthase: NE857_05840.
  Cadaverine => Aminopropylcadaverine. S-Adenosylmethioninamine + Cadaverine <=> 5'-Methylthioadenosine + Aminopropylcadaverine (R08359, EC 2.5.1.16). Catalysed by spermidine synthase: NE857_05840.
